Glycolysis in Pantoea rwandensis ND04
Subsystem of EMBL GEMs Pantoea rwandensis ND04, a genome-scale metabolic model of Pantoea rwandensis ND04. It holds 3 reactions and 4 genes.
The model file names no subsystems; reactions are grouped by the subsystem or pathway that their identifiers have in BiGG, VMH, KEGG or MetaCyc, so a group may be only a fragment of its pathway.

reaction | equation | compartment | EC | gene rule | PMID
2DHGLCK: Dehydrogluconokinase | ATP + 2 H+ + 2-Dehydro-D-gluconate => ADP + 6-Phospho-2-dehydro-D-gluconate | cytosol | 2.7.1.13 | WP_038643924.1 | -
PGLCNDH: Phosphogluconate 2 dehydrogenase | NADPH + 6-Phospho-2-dehydro-D-gluconate <=> 6-Phospho-D-gluconate + 2 H+ + NADP+ | cytosol | 1.1.1.43 | WP_038644206.1 | -
GADktpp | FAD [cytosol] + D-Gluconate [periplasm] <=> FADH2 [cytosol] + 2-Dehydro-D-gluconate [periplasm] | several | 1.1.99.3 | WP_038643583.1 and WP_038643584.1 | -